Cytoskeleton organisation > microtubular network > microtubule Tubulin heterodimer formation > gamma-Tubulin Ring Complex (gamma-TuRC) > component GCP2
Capsicum annuum, MapMan bin assignment (PLAZA 5.0)

Identifier: 20.1.2.1.2
Parent bin: Cytoskeleton organisation > microtubular network > microtubule Tubulin heterodimer formation > gamma-Tubulin Ring Complex (gamma-TuRC)

Genes assigned to this bin (1):
- CAN.G809.91
